Organism: Arabidopsis lyrata
Source: PlantRegMap
Method: promoter scan with the factor's binding motif, no further support

Genes with the motif in their promoter (1071):
311229, 311256, 311305, 311338, 311783, 312030, 312387, 312744, 313001, 313215, 313311, 313414, 313922, 314259, 314341, 314421, 314877, 314930, 315176, 315379, 315394, 315417, 316127, 316144, 316186,
316706, 316805, 317300, 317476, 317726, 317751, 317804, 317861, 318936, 319360, 319407, 319616, 319618, 319763, 319921, 320017, 320022, 320039, 320838, 321523, 321574, 321881, 322709, 323035, 323394,
323856, 324018, 324229, 324236, 324780, 324904, 325643, 326950, 327109, 327268, 327720, 327889, 328304, 328325, 328538, 329150, 329179, 329380, 330218, 330253, 330295, 330311, 330601, 330931, 331130,
331317, 331329, 331341, 332390, 332525, 332565, 332986, 333009, 333029, 333370, 333812, 334268, 334324, 334443, 334698, 334742, 335142, 335523, 336158, 336321, 336483, 336484, 336756, 336905, 336919,
336962, 337389, 338633, 338999, 339115, 339394, 339448, 339621, 339695, 339849, 340505, 340509, 342926, 343019, 343060, 343233, 343893, 343998, 344116, 344410, 344958, 345035, 345475, 345706, 345960,
346505, 346633, 346725, 347295, 347530, 349613, 349833, 349983, 350126, 350462, 351066, 351109, 351250, 351968, 352593, 352971, 354097, 354208, 356111, 356177, 356572, 356819, 356872, 356939, 357068,
357610, 357624, 358451, 358511, 358775, 359027, 470152, 470156, 470297, 470313, 470314, 470386, 470588, 470624, 470713, 470736, 470757, 470878, 471010, 471034, 471036, 471065, 471082, 471083, 471143,
471246, 471355, 471471, 471776, 471880, 471975, 472063, 472135, 472264, 472318, 472334, 472471, 472492, 472691, 472705, 472739, 472806, 472860, 472870, 472903, 472969, 473010, 473024, 473044, 473141,
473146, 473173, 473232, 473278, 473344, 473345, 473556, 473564, 473651, 473693, 473742, 473749, 473756, 473892, 473914, 474384, 474398, 474419, 474473, 474474, 474560, 474667, 474779, 474796, 474807,
474815, 474887, 474925, 474953, 475032, 475037, 475059, 475080, 475194, 475246, 475301, 475310, 475327, 475431, 475448, 475449, 475455, 475515, 475671, 475711, 475816, 475858, 475917, 475932, 475948,
476111, 476148, 476213, 476277, 476340, 476349, 476351, 476516, 476631, 476891, 477180, 477212, 477311, 477317, 477452, 477525, 477543, 477683, 477785, 477968, 478175, 478176, 478207, 478434, 478480,
478636, 478647, 478706, 478828, 478938, 479075, 479127, 479219, 479290, 479308, 479347, 479362, 479395, 479439, 479500, 479513, 479594, 479638, 479727, 479775, 479789, 479840, 479903, 479958, 479983,
480003, 480017, 480108, 480133, 480141, 480175, 480210, 480234, 480296, 480310, 480394, 480409, 480415, 480473, 480515, 480534, 480549, 480565, 480585, 480608, 480610, 480711, 480731, 480784, 480837,
480928, 481007, 481016, 481034, 481037, 481060, 481078, 481130, 481154, 481178, 481181, 481200, 481243, 481248, 481274, 481350, 481375, 481407, 481416, 481426, 481444, 481505, 481599, 481708, 481728,
481736, 481754, 481872, 482017, 482026, 482066, 482080, 482130, 482397, 482524, 482630, 482667, 482889, 483041, 483047, 483128, 483154, 483259, 483411, 483560, 483663, 483781, 484042, 484071, 484096,
484298, 484424, 484429, 484430, 484550, 484555, 484599, 484762, 484897, 484900, 484959, 484965, 485109, 485134, 485188, 485198, 485240, 485242, 485279, 485314, 485504, 485838, 485933, 485935, 486086,
486114, 486135, 486162, 486197, 486216, 486283, 486292, 486428, 486507, 486509, 486536, 486545, 486550, 486647, 486659, 486731, 486758, 486811, 486928, 486933, 487056, 487065, 487191, 487493, 487557,
487593, 487758, 487908, 488040, 488066, 488199, 488220, 488286, 488581, 488851, 488861, 488873, 488966, 489009, 489244, 489245, 489252, 489305, 489560, 489582, 489583, 489622, 489679, 489709, 489772,
489809, 489815, 489822, 489833, 489837, 489866, 489959, 490057, 490127, 490156, 490170, 490178, 490326, 490383, 490462, 490469, 490661, 490680, 490685, 490756, 490757, 490770, 490821, 490932, 491108,
491144, 491179, 491285, 491349, 491590, 491755, 491777, 491814, 491904, 491905, 491942, 492035, 492108, 492164, 492193, 492264, 492300, 492350, 492561, 492573, 492618, 492625, 492981, 493027, 493092,
493139, 493291, 493299, 493338, 493341, 493487, 493502, 493541, 493583, 493585, 493628, 493651, 493710, 493744, 493746, 493763, 493793, 493822, 493828, 493863, 493912, 493966, 493972, 494041, 494051,
494080, 494098, 494151, 494183, 494220, 494262, 494277, 494297, 494298, 494331, 494379, 494385, 494406, 494408, 494418, 494440, 494453, 494464, 494484, 494489, 494541, 494573, 494683, 494707, 494737,
494789, 494860, 494910, 494917, 494947, 494958, 494970, 495014, 495017, 495040, 495065, 495095, 495116, 495143, 495173, 495199, 495214, 495215, 495330, 495516, 495534, 495572, 495644, 495706, 495716,
495730, 495811, 495827, 495902, 496029, 496053, 496078, 496081, 496096, 496212, 496216, 496221, 496224, 496445, 496502, 496601, 496632, 496693, 496696, 496814, 496872, 497072, 497083, 497300, 497321,
497403, 497425, 497429, 497552, 887655, 888029, 888149, 888307, 888403, 888769, 888853, 888927, 889268, 889289, 889875, 890351, 890387, 890398, 890431, 890921, 891049, 891106, 891319, 891327, 891351,
891371, 891372, 892041, 892358, 892827, 892853, 893015, 893247, 893609, 894546, 894669, 894704, 894728, 894787, 894836, 894837, 894977, 895008, 895021, 895321, 895515, 895846, 896116, 896359, 896902,
897215, 897230, 897242, 897421, 897445, 897921, 898002, 899129, 899837, 899949, 900141, 900473, 900569, 901193, 901267, 901566, 902156, 902231, 902367, 902559, 902591, 903461, 903624, 903840, 904106,
905141, 905498, 905698, 905790, 906234, 906436, 906443, 906645, 906792, 907080, 907308, 907309, 907505, 907514, 907562, 907595, 907778, 907997, 908006, 908162, 908217, 908535, 908717, 908871, 909249,
909250, 909302, 909676, 909803, 911202, 912397, 912452, 912544, 912586, 912607, 912871, 913240, 913533, 913935, 914129, 914136, 914559, 914646, 914657, 914827, 914958, 914987, 915111, 915117, 915672,
915803, 915993, 916106, 916107, 916188, 916256, 916460, 916479, 918055, 918231, 918805, 919332, 919615, 919644, 919765, 919808, 919877, 920008, 920114, 920264, 920367, 920472, 920751, 920887, 920933,
921039, 921071, 921302, 921335, 921500, 921517, 921521, 921548, 921679, 921835, 921873, 922006, 922049, 922050, 922068, 922069, 922090, 922444, 922450, 922471, 922473, 922501, 922520, 922568, 922573,
922640, 922759, 922812, 922837, 922840, 922845, 922858, 923004, 923008, 923159, 923226, 923256, 923318, 923463, 923506, 923526, 923642, 923731, 923786, 923832, 923962, 924117, 924211, 924214, 924358,
924557, 924669, 924726, 924769, 924840, 924984, 925001, 925040, 925202, 925291, 925294, 925310, 925332, 925362, 925695, 925757, 925855, 925945, 925980, 925981, 926002, 926138, 926139, 926144, 926241,
926242, 926380, 926406, 926409, 926484, 926489, 926536, 927299, 927433, 927697, 928005, 928257, 928307, 928396, 928432, 928670, 928862, 929217, 929377, 929436, 929549, 929695, 929907, 929939, 930141,
930161, 930498, 930656, 930843, 930903, 930951, 931103, 931271, 931291, 931328, 931357, 931389, 931466, 931493, 931859, 931944, 932140, 932197, 932280, 932290, 932315, 932330, 932396, 932446, 932456,
932484, 932572, 932652, 932741, 932755, 932816, 932919, 932920, 933209, 933640, 933650, 933944, 933960, 933974, 934047, 934133, 934302, 934307, 934309, 934616, 934690, 934692, 934749, 934889, 935030,
935236, 935339, 935438, 935564, 935646, 935650, 935688, 935867, 935868, 935980, 935985, 935987, 936010, 936024, 936027, 936030, 936378, 936424, 936462, 936523, 936640, 936755, 936941, 936950, 937038,
937129, 937220, 937227, 937275, 937311, 937320, 937632, 937697, 937723, 937726, 937768, 937809, 937866, 937932, 938054, 938102, 938283, 938418, 938467, 938598, 938800, 938801, 938802, 938905, 938990,
939096, 939193, 939214, 939497, 939971, 939973, 940144, 940208, 940546, 940608, 940609, 940635, 940699, 940920, 940923, 941187, 941199, 941288, 941351, 941537, 941740, 941786, 941844, 942073, 942410,
942709, 942850, 942892, 942933, 942962, 943037, 943056, 943075, 943111, 943274, 943324, 943378, 943380, 943448, 943466, 943770, 943788, 943918, 944013, 944521, 944534, 944682, 944897, 944964, 945001,
945083, 945243, 945359, 945361, 945837, 945887, 945888, 946015, 946121, 946181, 946206, 946217, 946315, 946477, 946485, 946614, 946645, 946737, 946872, 946905, 947019, 947072, 947108, 947137, 947180,
947286, 947406, 947470, 947658, 947758, 947784, 947825, 947855, 947918, 948060, 948089, 948255, 948315, 948388, 948528, 948708, 948730, 948883, 948961, 949034, 949071, 949182, 949390, 949394, 949565,
949660, 949817, 949924, 950024, 950101, 950201, 950264, 950267, 950280, 950508, 950690, 950770, 951007, 951015, 951826, 951896, 952145, 952183, 952219, 952318, 952584

Regulon: 482173 targets
